A KEGG organism pathway
Organism: Companilactobacillus crustorum (Prokaryotes > Bacteria > Bacilli > Companilactobacillus)
The steps and any description are KEGG's general ones. This genome's genes are matched to them by orthology.

## Reactions
  L-Aspartate => 4-Phospho-L-aspartate. ATP + L-Aspartate <=> ADP + 4-Phospho-L-aspartate (R00480, EC 2.7.2.4). Catalysed by aspartate kinase: BI355_1471.
  Pyruvate + L-Aspartate 4-semialdehyde => (2S,4S)-4-Hydroxy-2,3,4,5-tetrahydrodipicolinate. L-Aspartate 4-semialdehyde + Pyruvate <=> (2S,4S)-4-Hydroxy-2,3,4,5-tetrahydrodipicolinate + H2O (R10147, EC 4.3.3.7). Catalysed by 4-hydroxy-tetrahydrodipicolinate synthase: BI355_1467.
  (2S,4S)-4-Hydroxy-2,3,4,5-tetrahydrodipicolinate => 2,3,4,5-Tetrahydrodipicolinate. 2,3,4,5-Tetrahydrodipicolinate + NAD+ + H2O <=> (2S,4S)-4-Hydroxy-2,3,4,5-tetrahydrodipicolinate + NADH + H+ (R04198, EC 1.17.1.8). Catalysed by 4-hydroxy-tetrahydrodipicolinate reductase: BI355_1466.
  (2S,4S)-4-Hydroxy-2,3,4,5-tetrahydrodipicolinate => 2,3,4,5-Tetrahydrodipicolinate. 2,3,4,5-Tetrahydrodipicolinate + NADP+ + H2O <=> (2S,4S)-4-Hydroxy-2,3,4,5-tetrahydrodipicolinate + NADPH + H+ (R04199, EC 1.17.1.8). Catalysed by 4-hydroxy-tetrahydrodipicolinate reductase: BI355_1466.

## Other genes on the map
  BI355_1464: Aspartate-semialdehyde dehydrogenase [K00133; EC 1.2.1.11]

This pathway is Monobactam biosynthesis - Companilactobacillus crustorum.
KEGG pathway lct00261
Class: Metabolism > Biosynthesis of other secondary metabolites
